Organism: Canis lupus familiaris

Receptors in cell-cell communication lists:
- F2R: listed by ConnectomeDB2025; inferred from the human pair; PMID 10978167
- F2RL1: listed by ConnectomeDB2025; inferred from the human pair; PMID 10978167
- F2RL2: listed by ConnectomeDB2025; inferred from the human pair; PMID 12732212
- F2RL3: listed by ConnectomeDB2025; inferred from the human pair; PMID 12732212
- GP1BA (Platelet glycoprotein Ib alpha chain): listed by ConnectomeDB2025; inferred from the human pair; PMID 11024046, 2933256

Ligand: F2